Selenocysteinyl-tRNA(Sec) biosynthesis in Kiloniella litopenaei

Class: Aminoacyl-tRNA biosynthesis. Proteins placed by automatic annotation (unreviewed entries).

Sub-pathway: L-seryl-tRNA(Sec) from L-serine and tRNA(Sec)
Step 1 of 1: serine--tRNA ligase (EC 6.1.1.11). Genes: serS (WH95_07775, A0A0M2R6N7)
  tRNA(Sec) + L-serine + ATP = L-seryl-tRNA(Sec) + AMP + diphosphate + H(+) [RHEA:42580]
  tRNA(Ser) + L-serine + ATP = L-seryl-tRNA(Ser) + AMP + diphosphate + H(+) [RHEA:12292]
